Organism: Legionella fallonii LLAP-10. Proteins placed by automatic annotation (unreviewed entries).

Sub-pathway: L-glutamate and succinate from L-arginine
Step 2 of 5: N-succinylarginine dihydrolase (EC 3.5.3.23). Genes: astB (LFA_1722, A0A098G3S4)
  N(2)-succinyl-L-arginine + 2 H2O + 2 H(+) = N(2)-succinyl-L-ornithine + 2 NH4(+) + CO2 [RHEA:19533]
Step 4 of 5: succinylglutamate-semialdehyde dehydrogenase (EC 1.2.1.71). Genes: astD (LFA_1721, A0A098G3S5)
  N-succinyl-L-glutamate 5-semialdehyde + NAD(+) + H2O = N-succinyl-L-glutamate + NADH + 2 H(+) [RHEA:10812]

Pathway: L-arginine degradation via AST pathway (amino-acid degradation) in Legionella fallonii LLAP-10.
